Organism: Candidatus Blochmanniella vafra str. BVAF. Proteins placed by automatic annotation (unreviewed entries).

Member: tRNA-guanosine(34) preQ1 transglycosylase (EC 2.4.2.29). Genes: tgt (BVAF_231, E8Q613)
  7-aminomethyl-7-carbaguanine + guanosine(34) in tRNA = 7-aminomethyl-7-carbaguanosine(34) in tRNA + guanine [RHEA:24104]

Pathway: tRNA-queuosine biosynthesis (trna modification) in Candidatus Blochmanniella vafra str. BVAF.
